Organism: Schizosaccharomyces pombe

Inferred computationally, by protein orthology, from the curated human pathway; names of forms and residue numbers follow that pathway's proteins.

Steps:

Reaction 1: Formation of RAD52 heptameric ring structure complexes
Inputs: 7 rti1
Outputs: RAD52 heptamer
Compartment: nucleoplasm
Where:
  RAD52 heptamer = complex of 7 rti1
Evidence (PubMed): 12226092, 12191481, 12370410, 10744977

Members (1): rti1

These steps make up the pathway: HDR through Single Strand Annealing (SSA)
Reactome R-SPO-5685938

Part of: HDR through Homologous Recombination (HRR) or Single Strand Annealing (SSA)

Evidence (PubMed): 10212258, 21240188, 10921897, 21804533, 12791985, 18539610, 17962301, 19357644, 12139939, 12370410, 9837724, 14734547, 21052091, 17928296, 25122754, 22977173, 21325134, 17965729, 15485900